Organism: Zea mays B97
Source: MaizeGDB_E2P2_B97 E2P2 pathway table (computationally predicted pathway/genome database)

Reaction steps:
1. violaxanthin => trans-neoxanthin (EC 5.3.99.9)
   no enzyme is linked to this step in the database
2. trans-neoxanthin => 9'-cis-neoxanthin (EC 5.2.1)
   no enzyme is linked to this step in the database
3. 9'-cis-neoxanthin + dioxygen => 2-cis,4-trans-xanthoxin + (3S,5R,6R)-3,5-dihydroxy-6,7-didehydro-5,6-dihydro-12'-apo-β-caroten-12'-al (EC 1.13.11.51)
   enzyme: 9-cis-epoxycarotenoid dioxygenase, encoded by Zm00018ab033880, Zm00018ab038370, Zm00018ab052950, Zm00018ab074270, Zm00018ab074280, Zm00018ab120720, Zm00018ab120730, Zm00018ab139100, Zm00018ab144710, Zm00018ab195560, Zm00018ab227220, Zm00018ab261940, Zm00018ab312500, Zm00018ab314270, Zm00018ab314280, Zm00018ab322540, Zm00018ab324500, Zm00018ab333660, Zm00018ab336840, Zm00018ab336850, Zm00018ab347940, Zm00018ab358410, Zm00018ab365090, Zm00018ab393140, Zm00018ab393810, Zm00018ab401900, Zm00018ab428350, Zm00018ab452500, Zm00018ab460180, Zm00018ab460190
4. 2-cis,4-trans-xanthoxin + NAD+ => (+)-cis-abscisic aldehyde + NADH + H+ (EC 1.1.1.288)
   enzyme: xanthoxin dehydrogenase, encoded by Zm00018ab014660, Zm00018ab176350, Zm00018ab220550, Zm00018ab415250
5. (+)-cis-abscisic aldehyde + H2O + dioxygen => H+ + 2-cis-abscisate + hydrogen peroxide (EC 1.2.3.14)
   no enzyme is linked to this step in the database

Genes (34): Zm00018ab033880, Zm00018ab038370, Zm00018ab052950, Zm00018ab074270, Zm00018ab074280, Zm00018ab120720, Zm00018ab120730, Zm00018ab139100, Zm00018ab144710, Zm00018ab195560, Zm00018ab227220, Zm00018ab261940, Zm00018ab312500, Zm00018ab314270, Zm00018ab314280, Zm00018ab322540, Zm00018ab324500, Zm00018ab333660, Zm00018ab336840, Zm00018ab336850, Zm00018ab347940, Zm00018ab358410, Zm00018ab365090, Zm00018ab393140, Zm00018ab393810, Zm00018ab401900, Zm00018ab428350, Zm00018ab452500, Zm00018ab460180, Zm00018ab460190, Zm00018ab014660, Zm00018ab176350, Zm00018ab220550, Zm00018ab415250

This is the pathway abscisic acid biosynthesis

Identifier: PWY-695
Synonyms: ABA synthesis
Pathway class: Abscisic Acid Biosynthesis
Linked pathways: 2-cis-abscisate -> abscisic acid degradation to phaseic acid -> abscisic acid degradation by glucosylation
Expected taxonomic range: Embryophyta
Evidence in the reference record: experimental
References: PMID 15862093, 12692318

Summary (from the reference record of this pathway):
Abscisic acid was initially thought to induce abscission of leaves. Now, however, abscission is known to be regulated by ethylene. Accumulation of ABA during seed development has been associated with maturation of the seed, development of desiccation tolerance and suppression of vivipary. Rapid increases of ABA has also been linked to water stress-induced closure of stomata. (Buchanan et al, Biochemistry and Molecular Biology of Plants).
